MapMan bin: Vesicle trafficking > exocytic trafficking > Exocyst complex > component SEC5
Species: Zea mays
Database: MapMan bin assignment (MapMan store resource 537)
Identifier: 22.4.1.3
Parent bin: Vesicle trafficking > exocytic trafficking > Exocyst complex

Genes assigned to this bin (4):
LOC100304442, Zm00001d053086, LOC103641640, Zm00001d043124
